# Pyruvate metabolism - Pseudomonas trivialis
KEGG pathway ptv00620
Organism: Pseudomonas trivialis (Prokaryotes > Bacteria > other Gammaproteobacteria > Pseudomonas)
Derived from the reference map by orthology, which does not show that the pathway is active here.
Class: Metabolism > Carbohydrate metabolism

## Pyruvate oxidation, pyruvate => acetyl-CoA (module M00307, complete in this genome)
(1) Pyruvate + Thiamin diphosphate => 2-(alpha-Hydroxyethyl)thiamine diphosphate. Pyruvate + Thiamin diphosphate <=> 2-(alpha-Hydroxyethyl)thiamine diphosphate + CO2 (R00014, EC 1.2.4.1). Catalysed by pyruvate dehydrogenase E1 component: aceE (AA957_11775), aceE (AA957_25230).
(2) 2-(alpha-Hydroxyethyl)thiamine diphosphate + Enzyme N6-(lipoyl)lysine <=> [Dihydrolipoyllysine-residue acetyltransferase] S-acetyldihydrolipoyllysine + Thiamin diphosphate (R03270, EC 1.2.4.1). Catalysed by pyruvate dehydrogenase E1 component: aceE.
(3) [Dihydrolipoyllysine-residue acetyltransferase] S-acetyldihydrolipoyllysine <=> Acetyl-CoA + Enzyme N6-(dihydrolipoyl)lysine. Acetyl-CoA + Enzyme N6-(dihydrolipoyl)lysine <=> CoA + [Dihydrolipoyllysine-residue acetyltransferase] S-acetyldihydrolipoyllysine (R02569, EC 2.3.1.12). Catalysed by pyruvate dehydrogenase E2 component (dihydrolipoyllysine-residue acetyltransferase): AA957_02335, AA957_11780.
* Alternative to steps 1-3: Pyruvate => Acetyl-CoA. Pyruvate + CoA + NAD+ <=> Acetyl-CoA + CO2 + NADH + H+ (R00209, EC 1.2.1.104). Catalysed by pyruvate dehydrogenase E1 component: aceE; dihydrolipoyl dehydrogenase: AA957_05115, AA957_03975; pyruvate dehydrogenase E2 component (dihydrolipoyllysine-residue acetyltransferase): AA957_02335, AA957_11780.
(4) Enzyme N6-(dihydrolipoyl)lysine <=> Enzyme N6-(lipoyl)lysine. Enzyme N6-(dihydrolipoyl)lysine + NAD+ <=> Enzyme N6-(lipoyl)lysine + NADH + H+ (R07618, EC 1.8.1.4). Catalysed by dihydrolipoyl dehydrogenase: AA957_05115, AA957_03975.

## C4-dicarboxylic acid cycle, NADP - malic enzyme type (module M00172, partly present)
(1) Phosphoenolpyruvate => Oxaloacetate. Orthophosphate + Oxaloacetate <=> H2O + Phosphoenolpyruvate + CO2 (R00345, EC 4.1.1.31). Catalysed by phosphoenolpyruvate carboxylase: AA957_07910.
(2) Oxaloacetate <=> (S)-Malate. Reaction R00343. No gene is listed for this step.
(3) (S)-Malate <=> Pyruvate + CO2. (S)-Malate + NADP+ <=> Pyruvate + CO2 + NADPH + H+ (R00216, EC 1.1.1.40). Catalysed by malate dehydrogenase (oxaloacetate-decarboxylating)(NADP+): AA957_12055.
(4) Pyruvate <=> Phosphoenolpyruvate. Reaction R00206. No gene is listed for this step.

## Further reactions
* Acetyl-CoA <=> Acetyl phosphate. Acetyl-CoA + Orthophosphate <=> CoA + Acetyl phosphate (R00230, EC 2.3.1.8). Catalysed by phosphate acetyltransferase: AA957_10205.
* Pyruvate <=> Phosphoenolpyruvate. ATP + Pyruvate + H2O <=> AMP + Phosphoenolpyruvate + Orthophosphate (R00199, EC 2.7.9.2). Catalysed by pyruvate, water dikinase: AA957_21730.
* Phosphoenolpyruvate => Pyruvate. ATP + Pyruvate <=> ADP + Phosphoenolpyruvate (R00200, EC 2.7.1.40). Catalysed by pyruvate kinase: AA957_05230, AA957_20115.
* Acetate <=> Acetyl-CoA. ATP + Acetate + CoA <=> ADP + Acetyl-CoA + Orthophosphate (R00229, EC 6.2.1.13). Catalysed by acetate---CoA ligase (ADP-forming): AA957_03680.
* Acetate <=> Acetyl adenylate. ATP + Acetate <=> Diphosphate + Acetyl adenylate (R00316, EC 6.2.1.1). Catalysed by acetyl-CoA synthetase: AA957_03195, AA957_21005, AA957_18745.
* Acetyl adenylate <=> Acetyl-CoA. Acetyl adenylate + CoA <=> AMP + Acetyl-CoA (R00236, EC 6.2.1.1). Catalysed by acetyl-CoA synthetase: AA957_03195, AA957_21005, AA957_18745.
* Acetyl-CoA => Acetoacetyl-CoA. 2 Acetyl-CoA <=> CoA + Acetoacetyl-CoA (R00238, EC 2.3.1.9). Catalysed by acetyl-CoA C-acetyltransferase: AA957_00715, AA957_03860, AA957_10805, AA957_29250, AA957_27480, AA957_21545.
* Acetyl-CoA => (S)-Malate. (S)-Malate + CoA <=> Acetyl-CoA + H2O + Glyoxylate (R00472, EC 2.3.3.9). Catalysed by malate synthase: AA957_16895.
* Pyruvate => Oxaloacetate. ATP + Pyruvate + HCO3- <=> ADP + Orthophosphate + Oxaloacetate (R00344, EC 6.4.1.1). Catalysed by pyruvate carboxylase subunit A: AA957_14765; pyruvate carboxylase subunit B: AA957_14770.
* Oxaloacetate => Pyruvate. Oxaloacetate <=> Pyruvate + CO2 (R00217, EC 4.1.1.112). Catalysed by oxaloacetate decarboxylase: AA957_00130.
* Pyruvate => Acetate. Pyruvate + Ubiquinone + H2O <=> Acetate + Ubiquinol + CO2 (R03145, EC 1.2.5.1). Catalysed by pyruvate dehydrogenase (quinone): AA957_01975.
* Acetate <=> Acetyl-CoA. Succinyl-CoA + Acetate <=> Acetyl-CoA + Succinate (R10343, EC 2.8.3.18). Catalysed by succinyl-CoA:acetate CoA-transferase: AA957_13890.
* Acetyl-CoA => Malonyl-CoA. ATP + Acetyl-CoA + HCO3- <=> ADP + Orthophosphate + Malonyl-CoA (R00742, EC 6.4.1.2). Catalysed by acetyl-CoA carboxylase, biotin carboxylase subunit: AA957_10985; acetyl-CoA carboxylase carboxyl transferase subunit alpha: AA957_07675; acetyl-CoA carboxylase carboxyl transferase subunit beta: AA957_23715; acetyl-CoA carboxylase biotin carboxyl carrier protein: AA957_10980.
* Acetyl-CoA => alpha-Isopropylmalate. alpha-Isopropylmalate + CoA <=> Acetyl-CoA + 3-Methyl-2-oxobutanoic acid + H2O (R01213, EC 2.3.3.13). Catalysed by 2-isopropylmalate synthase: AA957_19635.
* (R)-Lactate => Pyruvate. (R)-Lactate + Acceptor <=> Pyruvate + Reduced acceptor (R00297, EC 1.1.99.6). Catalysed by D-lactate dehydrogenase: AA957_18565.
* (R)-Lactate <=> Pyruvate. (R)-Lactate + NAD+ <=> Pyruvate + NADH + H+ (R00704, EC 1.1.1.28). Catalysed by D-lactate dehydrogenase: AA957_25950.
* Oxaloacetate <=> Phosphoenolpyruvate. ATP + Oxaloacetate <=> ADP + Phosphoenolpyruvate + CO2 (R00341, EC 4.1.1.49). Catalysed by phosphoenolpyruvate carboxykinase (ATP): AA957_13105.
* Phosphoenolpyruvate => Pyruvate. Nucleoside triphosphate + Pyruvate <=> NDP + Phosphoenolpyruvate (R02320, EC 2.7.1.40). Catalysed by pyruvate kinase: AA957_05230, AA957_20115.
* (S)-Malate <=> Fumarate. (S)-Malate <=> Fumarate + H2O (R01082, EC 4.2.1.2). Catalysed by fumarate hydratase, class I: AA957_20100; fumarate hydratase, class II: aspA (AA957_09610), AA957_23230.
* (S)-Malate <=> Oxaloacetate. (S)-Malate + FAD <=> Oxaloacetate + FADH2 (R01257, EC 1.1.5.4). Catalysed by malate dehydrogenase (quinone): AA957_06115, AA957_09460.
* (S)-Lactate => Pyruvate. (S)-Lactate + 2 Ferricytochrome c <=> Pyruvate + 2 Ferrocytochrome c + 2 H+ (R00196, EC 1.1.2.3). Catalysed by L-lactate dehydrogenase (cytochrome): lldD (AA957_27090), lldD (AA957_23275).
* Ethanol <=> Acetaldehyde. Ethanol + NADP+ <=> Acetaldehyde + NADPH + H+ (R00746, EC 1.1.1.2). Catalysed by alcohol dehydrogenase (NADP+): AA957_02780, AA957_21455.
* Acetaldehyde <=> Acetate. Acetaldehyde + NAD+ + H2O <=> Acetate + NADH + H+ (R00710, EC 1.2.1.3). Catalysed by aldehyde dehydrogenase (NAD+): AA957_24605.
* Acetaldehyde <=> Acetate. Acetaldehyde + NADP+ + H2O <=> Acetate + NADPH + H+ (R00711, EC 1.2.1.-). Catalysed by aldehyde dehydrogenase: AA957_04145, AA957_17910.
* Ethanol <=> Acetaldehyde. Ethanol + NAD+ <=> Acetaldehyde + NADH + H+ (R00754, EC 1.1.1.1). Catalysed by S-(hydroxymethyl)glutathione dehydrogenase / alcohol dehydrogenase: AA957_07635; alcohol dehydrogenase: AA957_07060.
* (R)-S-Lactoylglutathione => (R)-Lactate. (R)-S-Lactoylglutathione + H2O <=> Glutathione + (R)-Lactate (R01736, EC 3.1.2.6). Catalysed by hydroxyacylglutathione hydrolase: AA957_02025, AA957_09345.
* (R)-Lactaldehyde <=> Methylglyoxal. (R)-Lactaldehyde + NAD+ <=> Methylglyoxal + NADH + H+ (R02527, EC 1.1.1.79). Catalysed by glyoxylate/hydroxypyruvate reductase: AA957_24705.
* Methylglyoxal => Pyruvate. Methylglyoxal + NAD+ + H2O <=> Pyruvate + NADH + H+ (R00203, EC 1.2.1.22). Catalysed by lactaldehyde dehydrogenase / glycolaldehyde dehydrogenase: AA957_01180, AA957_01230.
* (S)-Lactaldehyde => (S)-Lactate. (S)-Lactaldehyde + NAD+ + H2O <=> (S)-Lactate + NADH + H+ (R01446, EC 1.2.1.22). Catalysed by lactaldehyde dehydrogenase / glycolaldehyde dehydrogenase: AA957_01180, AA957_01230.
* (R)-S-Lactoylglutathione <=> Methylglyoxal. (R)-S-Lactoylglutathione <=> Glutathione + Methylglyoxal (R02530, EC 4.4.1.5). Catalysed by lactoylglutathione lyase: AA957_29055.
* Ethanol <=> Acetaldehyde. Ethanol + 2 Ferricytochrome c <=> 2 Ferrocytochrome c + Acetaldehyde + 2 H+ (R05198, EC 1.1.2.8). Catalysed by alcohol dehydrogenase (cytochrome c): AA957_04165.
* Ethanol => Acetaldehyde. Ethanol + Ubiquinone <=> Acetaldehyde + Ubiquinol (R09479, EC 1.1.5.5). Catalysed by alcohol dehydrogenase (quinone), cytochrome c subunit: AA957_03255, AA957_14170.

## Other genes on the map
* AA957_09165: bifunctional glyoxylate/hydroxypyruvate reductase B [K00090; EC 1.1.1.79, 1.1.1.81, 1.1.1.215]

## Modules complete in this genome
* Pyruvate oxidation, pyruvate => acetyl-CoA (M00307)
